Peptidoglycan biosynthesis in Candidatus Regiella insecticola 5.15

Class: Cell wall biogenesis. Proteins placed by automatic annotation (unreviewed entries).

Member: D-alanine--D-alanine ligase (EC 6.3.2.4). Genes: ddl (Rin_00011980, G2GZI0)
  2 D-alanine + ATP = D-alanyl-D-alanine + ADP + phosphate + H(+) [RHEA:11224]
Member: UDP-N-acetylmuramate dehydrogenase (EC 1.3.1.98). Genes: murB (Rin_00017100, G2H0X6)
  UDP-N-acetyl-alpha-D-muramate + NADP(+) = UDP-N-acetyl-3-O-(1-carboxyvinyl)-alpha-D-glucosamine + NADPH + H(+) [RHEA:12248]
Member: glutamate racemase (EC 5.1.1.3). Genes: murI (Rin_00018500, G2H1A8)
  L-glutamate = D-glutamate [RHEA:12813]
Member: UDP-N-acetylmuramoyl-L-alanine--D-glutamate ligase (EC 6.3.2.9). Genes: murD (Rin_00011770, G2GZG0)
  UDP-N-acetyl-alpha-D-muramoyl-L-alanine + D-glutamate + ATP = UDP-N-acetyl-alpha-D-muramoyl-L-alanyl-D-glutamate + ADP + phosphate + H(+) [RHEA:16429]
Member: UDP-N-acetylglucosamine 1-carboxyvinyltransferase (EC 2.5.1.7). Genes: murA (Rin_00006440, G2GXZ7)
  phosphoenolpyruvate + UDP-N-acetyl-alpha-D-glucosamine = UDP-N-acetyl-3-O-(1-carboxyvinyl)-alpha-D-glucosamine + phosphate [RHEA:18681]
Member: UDP-N-acetylmuramate--L-alanine ligase (EC 6.3.2.8). Genes: murC (Rin_00011970, G2GZH9)
  UDP-N-acetyl-alpha-D-muramate + L-alanine + ATP = UDP-N-acetyl-alpha-D-muramoyl-L-alanine + ADP + phosphate + H(+) [RHEA:23372]
Member: UDP-N-acetylmuramoyl-L-alanyl-D-glutamate--2,6-diaminopimelate ligase (EC 6.3.2.13). Genes: murE (Rin_00011800, G2GZG3)
  UDP-N-acetyl-alpha-D-muramoyl-L-alanyl-D-glutamate + meso-2,6-diaminopimelate + ATP = UDP-N-acetyl-alpha-D-muramoyl-L-alanyl-gamma-D-glutamyl-meso-2,6-diaminopimelate + ADP + phosphate + H(+) [RHEA:23676]
Member: peptidoglycan glycosyltransferase (EC 2.4.99.28). Genes: ftsW (Rin_00011760, G2GZF9), mrdB (Rin_00013020, G2GZS5), Rin_00017920 (G2H157)
  [GlcNAc-(1->4)-Mur2Ac(oyl-L-Ala-gamma-D-Glu-L-Lys-D-Ala-D-Ala)](n)-di-trans,octa-cis-undecaprenyl diphosphate + beta-D-GlcNAc-(1->4)-Mur2Ac(oyl-L-Ala-gamma-D-Glu-L-Lys-D-Ala-D-Ala)-di-trans,octa-cis-undecaprenyl diphosphate = [GlcNAc-(1->4)-Mur2Ac(oyl-L-Ala-gamma-D-Glu-L-Lys-D-Ala-D-Ala)](n+1)-di-trans,octa-cis-undecaprenyl diphosphate + di-trans,octa-cis-undecaprenyl diphosphate + H(+) [RHEA:23708]
Member: UDP-N-acetylmuramoyl-tripeptide--D-alanyl-D-alanine ligase (EC 6.3.2.10). Genes: murF (Rin_00011790, G2GZG2)
  D-alanyl-D-alanine + UDP-N-acetyl-alpha-D-muramoyl-L-alanyl-gamma-D-glutamyl-meso-2,6-diaminopimelate + ATP = UDP-N-acetyl-alpha-D-muramoyl-L-alanyl-gamma-D-glutamyl-meso-2,6-diaminopimeloyl-D-alanyl-D-alanine + ADP + phosphate + H(+) [RHEA:28374]
Other members. Genes: ftsI (Rin_00011810, G2GZG4), murJ (Rin_00012890, G2GZR2), mrdA (Rin_00013010, G2GZS4), Rin_00013030 (G2GZS6)
